Target: Lalba
Organism: Rattus norvegicus (translated from human by orthology)
Evidence: text mining, prediction, high-throughput screens or automatic expansion of pathway diagrams; not curated as such by hand
Identifier: F1M7M1

Text-mined or predicted regulation:
Transcription factors without a cited paper, each regulates transcription of Lalba: Fos, Foxa1 [PAZAR, DoRothEA confidence D]